One subsystem of Gut microbiome atlas model msp_0550, a genome-scale metabolic model of unclassified Lachnospiraceae (metagenomic species pangenome msp_0550): 7 reactions.
The model file names no subsystems; reactions are grouped by the subsystem or pathway that their identifiers have in BiGG, VMH, KEGG or MetaCyc, so a group may be only a fragment of its pathway.

1. GDPmannose 4,6-hydro-lyase, EC 4.2.1.47
   GDP-mannose -> H2O + GDP-4-dehydro-D-rhamnose  (cytosol)

2. alpha-D-Glucose:NADP+ 1-oxidoreductase, EC 1.1.1.21
   NADPH + D-Glucose + H+ -> NADP + Sorbitol  (cytosol)

3. L-Fuculose-1-phosphate lactaldehyde-lyase, EC 4.1.2.17
   L-Fuculose1-phosphate <-> Glycerone-phosphate + L-Lactaldehyde  (cytosol)

4. ATP:D-allose 6-phosphotransferase, EC 2.7.1.55
   ATP + D-Allose -> ADP + D-Allose 6-phosphate  (cytosol)

5. Protein-N(pai)-phosphohistidine:sugar N(pai)-phosphotransferase, EC 2.7.1.69
   H+ + D-Fructose + Protein N-pros-phosphohistidine -> D-fructose-1-phosphate + Protein histidine  (cytosol)

6. ATP:D-fructose-1-phosphate 6-phosphotransferase, EC 2.7.1.56
   ATP + D-fructose-1-phosphate -> ADP + D-fructose-1,6-bisphosphate  (cytosol)

7. D-Fructose 1-phosphate D-glyceraldehyde-3-phosphate-lyase, EC 4.1.2.13
   D-fructose-1-phosphate -> Glycerone-phosphate + D-Glyceraldehyde  (cytosol)

Subsystem: Fructose and mannose metabolism